Organism: Selaginella moellendorffii

Inferred computationally, by protein orthology, from the curated rice pathway; names of forms and residue numbers follow that pathway's proteins.

Steps in order:

Step 1: ent-copalyl diphosphate synthase
Reaction: geranylgeranyl diphosphate => ent-copalyl diphosphate
Location: plastid stroma
Catalysed by: Homologues of ent-kaurene synthase [chloroplast], ent-copalyl diphosphate synthase activity (EC 5.5.1.13)
Where:
  geranylgeranyl diphosphate = 2-trans,6-trans,10-trans-geranylgeranyl diphosphate
  ent-copalyl diphosphate = 5beta,9alpha,10alpha-labda-8(20),13-dien-15-yl diphosphate
  Homologues of ent-kaurene synthase = any of CPS1, LOC9658264, LOC9658453, LOC9635392
Next: step 2

Step 2: Ent-kaurene synthase
Reaction: ent-copalyl diphosphate [plastid stroma] => PPi [chloroplast] + ent-kaur-16-ene [plastid stroma]
Catalysed by: Homologues of ent-kaurene synthase [chloroplast], ent-kaurene synthase activity (EC 4.2.3.19)
Where:
  ent-kaur-16-ene = ent-kaurene

Participating genes (6): CPS1, LOC9635392, LOC9658264, LOC9658267, LOC9658453, LOC9659670

Pathway: Ent-kaurene biosynthesis
Plant Reactome R-SMO-1119348; GO: ent-kaurene biosynthetic process (GO:0033332)

Parent pathway: Secondary metabolism